Pathway: Sesquiterpenoid and triterpenoid biosynthesis - Streptomyces luomodiensis
KEGG pathway sluo00909
Organism: Streptomyces luomodiensis (Prokaryotes > Bacteria > Actinomycetota > Streptomyces)
Derived from the reference map by orthology, which does not show that the pathway is active here.
Class: Metabolism > Metabolism of terpenoids and polyketides

Sesquiterpenoids (C15 terpenoids) are a group of terpenoids consisting of three isoprene units. They are derive from farnesyl diphosphate (FPP) and can be cyclized to produce various skeletal structures. Sesquiterpenoid biosynthesis begins with the loss of diphosphate from FPP under the action of sesquiterpene synthesis enzymes, generating an allylic cation that is highly susceptible to intramolecular attacks. Cyclization of the farnesyl cation may take place onto either of the remaining double bonds with the result that 6-, 10-, or 11-membered rings may be formed. Many sesquiterpenoids have been isolated from plants, fungi, marine organisms, and Streptomyces species. This map shows a few examples of acyclic and cyclic sesquiterpenoids.

Reactions:
  Squalene <=> Diploptene (R07322, EC 5.4.99.17). Catalysed by squalene-hopene/tetraprenyl-beta-curcumene cyclase: shc (PS467_33050).
  Squalene => Diplopterol. Squalene + H2O <=> Diplopterol (R07323, EC 4.2.1.129). Catalysed by squalene-hopene/tetraprenyl-beta-curcumene cyclase: shc.
  trans,trans-Farnesyl diphosphate => (1E,4S,5E,7R)-Germacra-1(10),5-dien-11-ol. trans,trans-Farnesyl diphosphate + H2O <=> (1E,4S,5E,7R)-Germacra-1(10),5-dien-11-ol + Diphosphate (R07647, EC 4.2.3.22). Catalysed by germacradienol/geosmin synthase: PS467_20490.
  (1E,4S,5E,7R)-Germacra-1(10),5-dien-11-ol => Geosmin. (1E,4S,5E,7R)-Germacra-1(10),5-dien-11-ol + H2O <=> Geosmin + Acetone (R09487, EC 4.1.99.16). Catalysed by germacradienol/geosmin synthase: PS467_20490.
  trans,trans-Farnesyl diphosphate => (-)-Germacrene D. trans,trans-Farnesyl diphosphate <=> (-)-Germacrene D + Diphosphate (R07648, EC 4.2.3.75). Catalysed by germacradienol/geosmin synthase: PS467_20490.
